AMP biosynthesis via de novo pathway in Aliikangiella marina

Class: Purine metabolism. Proteins placed by automatic annotation (unreviewed entries).

Sub-pathway: AMP from IMP
Step 1 of 2: adenylosuccinate synthase (EC 6.3.4.4). Genes: purA (FLL45_16290, A0A545T721)
  IMP + L-aspartate + GTP = N(6)-(1,2-dicarboxyethyl)-AMP + GDP + phosphate + 2 H(+) [RHEA:15753]
Step 2 of 2: adenylosuccinate lyase (EC 4.3.2.2). Genes: purB (FLL45_04060, A0A545TIU3)
  N(6)-(1,2-dicarboxyethyl)-AMP = fumarate + AMP [RHEA:16853]
  (2S)-2-[5-amino-1-(5-phospho-beta-D-ribosyl)imidazole-4-carboxamido]succinate = 5-amino-1-(5-phospho-beta-D-ribosyl)imidazole-4-carboxamide + fumarate [RHEA:23920]
